A KEGG organism pathway
Organism: Granulicella mallensis (Prokaryotes > Bacteria > Acidobacteriota > Granulicella)
Genes are placed on KEGG's reference pathway by orthology. The organism may not use every step.

## Reactions
Trinitrotoluene => 4-Hydroxylamino-2,6-dinitrotoluene. Trinitrotoluene + 2 NADPH + 2 H+ <=> 4-Hydroxylamino-2,6-dinitrotoluene + 2 NADP+ + H2O (R08014, EC 1.-.-.-). Catalysed by N-ethylmaleimide reductase: AciX8_0275, AciX8_2171.
2,4-Diamino-6-nitrotoluene <=> 2,4-Diamino-6-hydroxylaminotoluene (R08034, EC 1.12.99.6). Catalysed by hydrogenase large subunit: AciX8_4214; hydrogenase small subunit: AciX8_4213.
Trinitrotoluene => 4-Hydroxylamino-2,6-dinitrotoluene. Trinitrotoluene + 2 NADH + 2 H+ <=> 4-Hydroxylamino-2,6-dinitrotoluene + 2 NAD+ + H2O (R08017, EC 1.-.-.-). Catalysed by N-ethylmaleimide reductase: AciX8_0275, AciX8_2171.
Trinitrotoluene => 2-Hydroxylamino-4,6-dinitrotoluene. Trinitrotoluene + 2 NADH + 2 H+ <=> 2-Hydroxylamino-4,6-dinitrotoluene + 2 NAD+ + H2O (R08042, EC 1.-.-.-). Catalysed by N-ethylmaleimide reductase: AciX8_0275, AciX8_2171.

## Compounds on the reference map, across all species
4-Cresol; (S)-Methylmalonate semialdehyde; 2,4-Dinitrotoluene; 2,4-Diaminotoluene; Trinitrotoluene; 4-Hydroxylamino-2,6-dinitrotoluene; 2-Hydroxylamino-4,6-dinitrotoluene; 4-Amino-2,6-dinitrotoluene; 2-Amino-4,6-dinitrotoluene; 2,4-Diamino-6-nitrotoluene; 2,6-Diamino-4-nitrotoluene; 2-Amino-4-nitrotoluene; 2,4-Diamino-6-hydroxylaminotoluene; 2,4,6-Triaminotoluene; 2,4,6-Trihydroxytoluene; 2,4-Dihydroxylamino-6-nitrotoluene; 4-Amino-2-hydroxylamino-6-nitrotoluene; 4,4',6,6'-Tetranitro-2,2'-azoxytoluene; 2,4',6,6'-Tetranitro-2',4-azoxytoluene; 2,2',6,6'-Tetranitro-4,4'-azoxytoluene; 2-Amino-5-hydroxyl-4-hydroxylamino-6-nitrotoluene; 4-Acetamido-2-amino-6-nitrotoluene; 4-Methyl-5-nitrocatechol; 2-Hydroxy-5-methylquinone; 2,4,5-Trihydroxytoluene; cis,cis-2,4-Dihydroxy-5-methyl-6-oxo-2,4-hexadienoate; 4-Amino-2-nitrotoluene

This pathway is Nitrotoluene degradation - Granulicella mallensis.
KEGG pathway gma00633
Class: Metabolism > Xenobiotics biodegradation and metabolism

## Related pathways
Valine, leucine and isoleucine degradation; Toluene degradation
